Folate biosynthesis - Planktothrix pseudagardhii
KEGG pathway ppsu00790
Organism: Planktothrix pseudagardhii (Prokaryotes > Bacteria > Cyanobacteriota > Planktothrix)
The steps and any description are KEGG's general ones. This genome's genes are matched to them by orthology.
Class: Metabolism > Metabolism of cofactors and vitamins

PreQ1 biosynthesis, GTP => 7-Aminomethyl-7-deazaguanine (module M00988, complete in this genome):
(1) GTP => Formamidopyrimidine nucleoside triphosphate. GTP + H2O <=> Formamidopyrimidine nucleoside triphosphate (R00428, EC 3.5.4.16). Catalysed by GTP cyclohydrolase IA: folE1 (NO713_05622).
(2) Formamidopyrimidine nucleoside triphosphate => 2,5-Diaminopyrimidine nucleoside triphosphate. Formamidopyrimidine nucleoside triphosphate + H2O <=> 2,5-Diaminopyrimidine nucleoside triphosphate + Formate (R05046, EC 3.5.4.16). Catalysed by GTP cyclohydrolase IA: folE1.
(3) 2,5-Diaminopyrimidine nucleoside triphosphate <=> 2,5-Diamino-6-(5'-triphosphoryl-3',4'-trihydroxy-2'-oxopentyl)-amino-4-oxopyrimidine (R05048, EC 3.5.4.16). Catalysed by GTP cyclohydrolase IA: folE1.
(4) 2,5-Diamino-6-(5'-triphosphoryl-3',4'-trihydroxy-2'-oxopentyl)-amino-4-oxopyrimidine => 7,8-Dihydroneopterin 3'-triphosphate. 7,8-Dihydroneopterin 3'-triphosphate + H2O <=> 2,5-Diamino-6-(5'-triphosphoryl-3',4'-trihydroxy-2'-oxopentyl)-amino-4-oxopyrimidine (R04639, EC 3.5.4.16). Catalysed by GTP cyclohydrolase IA: folE1.
(5) 7,8-Dihydroneopterin 3'-triphosphate => 6-Carboxy-5,6,7,8-tetrahydropterin. 7,8-Dihydroneopterin 3'-triphosphate + H2O <=> 6-Carboxy-5,6,7,8-tetrahydropterin + Acetaldehyde + Triphosphate (R09959, EC 4.1.2.50). Catalysed by 6-pyruvoyltetrahydropterin/6-carboxytetrahydropterin synthase: PTS (NO713_01979), queD (NO713_03115).
(6) 6-Carboxy-5,6,7,8-tetrahydropterin => 7-Carboxy-7-carbaguanine. 6-Carboxy-5,6,7,8-tetrahydropterin <=> 7-Carboxy-7-carbaguanine + Ammonia (R10002, EC 4.3.99.3). Catalysed by 7-carboxy-7-deazaguanine synthase: queE (NO713_03942).
(7) 7-Carboxy-7-carbaguanine => 7-Cyano-7-carbaguanine. 2 ATP + Ammonia + 7-Carboxy-7-carbaguanine <=> 2 AMP + 2 Diphosphate + 7-Cyano-7-carbaguanine (R09978, EC 6.3.4.20). Catalysed by 7-cyano-7-deazaguanine synthase: queC (NO713_03954).
(8) 7-Cyano-7-carbaguanine => 7-Aminomethyl-7-carbaguanine. 7-Aminomethyl-7-carbaguanine + 2 NADP+ <=> 7-Cyano-7-carbaguanine + 2 NADPH + 2 H+ (R07605, EC 1.7.1.13). Catalysed by 7-cyano-7-deazaguanine reductase: queF (NO713_04217).

Molybdenum cofactor biosynthesis, GTP => molybdenum cofactor (module M00880, complete in this genome):
(1) GTP => (8S)-3',8-Cyclo-7,8-dihydroguanosine 5'-triphosphate. GTP + S-Adenosyl-L-methionine + Reduced acceptor <=> (8S)-3',8-Cyclo-7,8-dihydroguanosine 5'-triphosphate + 5'-Deoxyadenosine + L-Methionine + Acceptor (R09394, EC 4.1.99.22). Catalysed by GTP 3',8-cyclase: moaA (NO713_03490).
(2) (8S)-3',8-Cyclo-7,8-dihydroguanosine 5'-triphosphate => Precursor Z. (8S)-3',8-Cyclo-7,8-dihydroguanosine 5'-triphosphate + H2O <=> Precursor Z + Diphosphate (R11372, EC 4.6.1.17). Catalysed by cyclic pyranopterin monophosphate synthase: moaC (NO713_04289).
(3) Precursor Z => Molybdopterin. Precursor Z + 2 Thiocarboxy-[sulfur-carrier protein] <=> Molybdopterin + 2 Sulfur-carrier protein (R09395, EC 2.8.1.12). Catalysed by molybdopterin synthase catalytic subunit: moaE (NO713_03761).
(4) Molybdopterin => Adenylated molybdopterin. ATP + Molybdopterin <=> Diphosphate + Adenylated molybdopterin (R09726, EC 2.7.7.75). Catalysed by molybdopterin adenylyltransferase: moaB (NO713_02833).
(5) Adenylated molybdopterin => Molybdoenzyme molybdenum cofactor. Adenylated molybdopterin + Molybdate <=> Molybdoenzyme molybdenum cofactor + AMP + H2O (R09735, EC 2.10.1.1). Catalysed by molybdopterin molybdotransferase: moeA (NO713_00848).

Tetrahydrofolate biosynthesis, GTP => THF (module M00126, partly present):
(1) GTP => Formamidopyrimidine nucleoside triphosphate. Reaction R00428 (folE1), as in step 1 of module M00988.
(2) Formamidopyrimidine nucleoside triphosphate => 2,5-Diaminopyrimidine nucleoside triphosphate. Reaction R05046 (folE1), as in step 2 of module M00988.
(3) 2,5-Diaminopyrimidine nucleoside triphosphate => 2,5-Diamino-6-(5'-triphosphoryl-3',4'-trihydroxy-2'-oxopentyl)-amino-4-oxopyrimidine. Reaction R05048 (folE1), as in step 3 of module M00988.
(4) 2,5-Diamino-6-(5'-triphosphoryl-3',4'-trihydroxy-2'-oxopentyl)-amino-4-oxopyrimidine => 7,8-Dihydroneopterin 3'-triphosphate. Reaction R04639 (folE1), as in step 4 of module M00988.
(5) 7,8-Dihydroneopterin 3'-triphosphate => Dihydroneopterin phosphate. Reaction R04638. No gene is listed for this step.
(6) Dihydroneopterin phosphate => 7,8-Dihydroneopterin. Reaction R04621. No gene is listed for this step.
(7) 7,8-Dihydroneopterin => 6-(Hydroxymethyl)-7,8-dihydropterin. 7,8-Dihydroneopterin <=> Glycolaldehyde + 6-(Hydroxymethyl)-7,8-dihydropterin (R03504, EC 4.1.2.25). Catalysed by 7,8-dihydroneopterin aldolase/epimerase/oxygenase: folB (NO713_03774).
(8) 6-(Hydroxymethyl)-7,8-dihydropterin => 6-Hydroxymethyl-7,8-dihydropterin diphosphate. ATP + 6-(Hydroxymethyl)-7,8-dihydropterin <=> AMP + 6-Hydroxymethyl-7,8-dihydropterin diphosphate (R03503, EC 2.7.6.3). Catalysed by 2-amino-4-hydroxy-6-hydroxymethyldihydropteridine diphosphokinase: folK (NO713_04537).
(9) From the product of step 7: 6-(Hydroxymethyl)-7,8-dihydropterin => Dihydropteroate. 6-(Hydroxymethyl)-7,8-dihydropterin + 4-Aminobenzoate <=> Dihydropteroate + H2O (R03066, EC 2.5.1.15). Catalysed by dihydropteroate synthase: folP (NO713_00888).
(10) From the product of step 8: 6-Hydroxymethyl-7,8-dihydropterin diphosphate => Dihydropteroate. 6-Hydroxymethyl-7,8-dihydropterin diphosphate + 4-Aminobenzoate <=> Diphosphate + Dihydropteroate (R03067, EC 2.5.1.15). Catalysed by dihydropteroate synthase: folP.
(11) Dihydropteroate => Dihydrofolate. ATP + Dihydropteroate + L-Glutamate <=> ADP + Orthophosphate + Dihydrofolate (R02237, EC 6.3.2.12, 6.3.2.17). Catalysed by dihydrofolate synthase / folylpolyglutamate synthase: folC (NO713_04375).
(12) Dihydrofolate <=> Tetrahydrofolate. Reaction R00936 or R00939. No gene is listed for this step.

Further reactions:
  GTP => 2,5-Diamino-6-(5-phospho-D-ribosylamino)pyrimidin-4(3H)-one. GTP + 4 H2O <=> Formate + 2,5-Diamino-6-(5-phospho-D-ribosylamino)pyrimidin-4(3H)-one + 2 Orthophosphate (R00425, EC 3.5.4.25). Catalysed by 3,4-dihydroxy 2-butanone 4-phosphate synthase / GTP cyclohydrolase II: ribBA (NO713_01689).
  7,8-Dihydroneopterin 3'-triphosphate => 6-Pyruvoyltetrahydropterin. 7,8-Dihydroneopterin 3'-triphosphate <=> 6-Pyruvoyltetrahydropterin + Triphosphate (R04286, EC 4.2.3.12). Catalysed by 6-pyruvoyltetrahydropterin/6-carboxytetrahydropterin synthase: PTS, queD.
  7,8-Dihydroneopterin => 7,8-Dihydroxanthopterin. 7,8-Dihydroneopterin + Oxygen <=> 7,8-Dihydroxanthopterin + Formate + Glycolaldehyde (R11037, EC 1.13.11.81). Catalysed by 7,8-dihydroneopterin aldolase/epimerase/oxygenase: folB.
  7,8-Dihydroneopterin <=> 7,8-Dihydromonapterin (R11073, EC 5.1.99.8). Catalysed by 7,8-dihydroneopterin aldolase/epimerase/oxygenase: folB.
  Tetrahydrofolate <=> THF-L-glutamate. ATP + Tetrahydrofolate + L-Glutamate <=> ADP + Orthophosphate + THF-L-glutamate (R00942, EC 6.3.2.17). Catalysed by dihydrofolate synthase / folylpolyglutamate synthase: folC.
  4a-Hydroxytetrahydrobiopterin => Dihydrobiopterin. 4a-Hydroxytetrahydrobiopterin <=> Dihydrobiopterin + H2O (R04734, EC 4.2.1.96). Catalysed by 4a-hydroxytetrahydrobiopterin dehydratase: NO713_02979, NO713_04007.
  Molybdoenzyme molybdenum cofactor => Guanylyl molybdenum cofactor. Molybdoenzyme molybdenum cofactor + GTP <=> Guanylyl molybdenum cofactor + Diphosphate (R11581, EC 2.7.7.77). Catalysed by molybdenum cofactor guanylyltransferase: mobA (NO713_00383).
  THF-polyglutamate <=> THF-polyglutamate. ATP + THF-polyglutamate(n) + L-Glutamate <=> ADP + Orthophosphate + THF-polyglutamate(n+1) (R04241, EC 6.3.2.17). Catalysed by dihydrofolate synthase / folylpolyglutamate synthase: folC.

Modules complete in this genome:
  Molybdenum cofactor biosynthesis, GTP => molybdenum cofactor (M00880)
  PreQ1 biosynthesis, GTP => 7-Aminomethyl-7-deazaguanine (M00988)
